Organism: Setaria italica
Source: MapMan bin assignment (PLAZA 5.0)

EIF1 assembly factor activity (5):
Seita.1G135100, Seita.5G346600, Seita.2G338000, Seita.3G190900, Seita.4G158600

EIF2 Met-tRNA binding factor activity (18):
Seita.1G088900 Seita.1G361100 Seita.1G374500 Seita.2G355400 Seita.2G434400 Seita.2G442400 Seita.3G359800 Seita.3G391100 Seita.4G159900 Seita.6G007200 Seita.7G149100 Seita.8G060200 Seita.8G110400 Seita.9G113100 Seita.9G156300 Seita.9G253100 Seita.9G414300 Seita.9G438200

EIF3 binding (20):
Seita.1G107600, Seita.1G346300, Seita.2G043400, Seita.2G083500, Seita.2G083700, Seita.2G253000, Seita.3G071100, Seita.3G086500, Seita.3G145400, Seita.4G032700, Seita.5G008800, Seita.5G082200, Seita.5G261100, Seita.6G166400, Seita.7G005400, Seita.7G065200, Seita.7G201400, Seita.7G289100, Seita.9G315300, Seita.9G516900

MapMan bin: Protein biosynthesis > translation initiation > Pre-Initiation Complex (PIC) module
Identifier: 17.4.1
Parent bin: Protein biosynthesis > translation initiation
Child terms with annotated genes: Protein biosynthesis > translation initiation > Pre-Initiation Complex (PIC) module > eIF1 PIC assembly factor activity (5); Protein biosynthesis > translation initiation > Pre-Initiation Complex (PIC) module > eIF2 Met-tRNA binding factor activity (18); Protein biosynthesis > translation initiation > Pre-Initiation Complex (PIC) module > eIF3 mRNA-to-PIC binding complex (20)
